starch degradation II

Organism: Oryza meridionalis
Source: OmeridionalisCyc enzyme list, placed on PMN pathways by enzyme name (computationally predicted pathway/genome database)

Identifier: PWY-6724
Synonyms: starch mobilization in chloroplast stroma; transitory starch degradation in chloroplast stroma; starch degradation in chloroplast stroma
Pathway class: Starch Degradation
Linked pathways: starch -> starch biosynthesis; D-GLUCOSE -> to cytosol -> sucrose biosynthesis I (from photosynthesis)
Evidence in the reference record: computational, experimental
References: PMID 12508068, 10907795, 15286293, 20443193, 11468361, 9750347, 9761796, 11359613, 12508060, 10652124, 20192737, 17631522, 20018599, 19141707

Summary (from the reference record of this pathway):
General Background Plants accumulate and mobilize starch in both photosynthetic tissue (leaves) and non-photosynthetic storage tissues (such as tuber and seed endosperm). In leaves, starch is synthesized during the light period and is degraded during the dark period. In storage tissues, starch is degraded during tuber sprouting and seed germinating. Except for seed endosperm where starch degradation occurs in an acellular tissue, starch degradation generally occurs in the plastids (chloroplast of leaves and amyloplast of tubers) where starch accumulates. Isoforms of the starch degradation enzymes are also found and in many cases abundant in extra-plastidic subcellular locations in leaves and tubers. Their physiological functions are not well understood [PMID 20192737]. About This Pathway In leaves, starch biosynthesis leads to the formation of granules in the chloroplast stroma during the light period and the granules are degraded during the dark period. The starch granules have very complex structures. Starch is composed of two different polyglucan chains, amylopectins and α-amyloses. The amylopectin chains form double helices that are tightly packed in layers of crystalline lamellae. Starch degradation must proceed from the outside of these granules and requires the disruption of the tight association between amylopectin chains [PMID 20192737]. Recent work has helped to reveal multiple enzymes that are involved in making the exterior polyglucan chains on the starch polymers more accessible to hydrolytic degradation. Notably, in Arabidopsis two enzymes, glucan, water dikinase (GWD) [PMID 16914145, 17666166] and phosphoglucan, water dikinase (PWD) [PMID 15686522, 15618411] sequentially catalyze the addition of phosphate to the C6 and then the C3 residues of glucosyl residues in the amylopectin chains to move them from an insoluble to a soluble state [PMID 19325165, 20192737]. The SEX4 glucan phosphatase can help to make these soluble chains better substrates for the hydrolytic activity of β-amylases by removing the phosphates residues [PMID 20192737]. β-amylases such as BAM3 remove maltose units from the α-1,4-linked unbranched chains of the amylopectin. Maltose is then transported out of the chloroplast for inclusion in various cytosolic sugar metabolism pathways. As BAM3 and other chloroplastic β-amylases release maltose from the exposed chains, they eventually encounter branch points introduced by α-1,6-linked glucosyl residues. Glucoses linked in this manner are not substrates for β-amylases so these enzymes cannot act on the exposed chains again until a debranching enzyme, such as isoamylase 3 (ISA3) removes the α-1,6 linkages. Chloroplastic β-amylases can then continue to release maltose units for export. Malto-oligosaccharide chains containing fewer than four glucosyl residues can be acted on by DPE1 or other chloroplastic disproportionating enzymes to release glucose. This glucose is also be transported to the cytosol for use in sugar metabolism [PMID 20192737]. Though it is not depicted in this pathway, Chloroplastic β-amylases enzymes also likey act on any α-1,4-linked-malto-oligosaccharide chains that are free in the stroma that contain at least four glucose residues [PMID 20192737]. In some species, including Chlamydomonas reinhardtii [PMID 17018036]and Oryza sativa (rice) [PMID 18621947], the malto-oligosaccharides may also be broken down to α-D-glucose 1-phosphate by malto-oligosaccharide phosphorylase enzymes (see reaction). Although a chloroplastic enzyme with this activity can be found in Arabidopsis (PHS1), there is no evidence that it actually participates in starch degradation in that species [PMID 15173560]. In general, the potential in planta role of these enzymes in starch degradation remains a matter of on-going debate and investigation [PMID 20192737].

Reaction steps:
1. starch + n ATP + n H2O => a 6-phosphogluco-amylopectin + n AMP + n phosphate (EC 2.7.9.4; RXN-12203)
   no enzyme is linked to this step in the database
2. a 6-phosphogluco-amylopectin + n ATP + n H2O => a 6-phosphogluco-3-phosphogluco-amylopectin + n AMP + n phosphate (EC 2.7.9.5; RXN-12204)
   no enzyme is linked to this step in the database
3. a 6-phosphogluco-3-phosphogluco-amylopectin + n H2O => an exposed unphosphorylated, unbranched malto-oligosaccharide tail on amylopectin + n phosphate (EC 3.1.3; RXN-12277)
   enzyme: 6-phosophogluco-3-phosphogluco-starch phosphatase, encoded by OMERI08G11100
4. a 6-phosphogluco-amylopectin + n H2O => an exposed unphosphorylated, unbranched malto-oligosaccharide tail on amylopectin + n phosphate (EC 3.1.3; RXN-12276)
   enzyme: 6-phosophogluco-starch phosphatase, encoded by OMERI08G11100
   follows step 1
5. an exposed unphosphorylated, unbranched malto-oligosaccharide tail on amylopectin + n H2O => maltose + an exposed unphosphorylated, (α-1,6)-branched malto-oligosaccharide tail on amylopectin (EC 3.2.1.2; RXN-12279)
   no enzyme is linked to this step in the database
   follows step 3
6. an exposed unphosphorylated, (α-1,6)-branched malto-oligosaccharide tail on amylopectin + n H2O => amylopectin + n linear malto-oligosaccharide (EC 3.2.1.68; RXN-12280)
   no enzyme is linked to this step in the database
   follows step 7
7. a linear malto-oligosaccharide + H2O => a linear malto-oligosaccharide + maltose (EC 3.2.1.2; RXN-12384)
   no enzyme is linked to this step in the database
8. a glucan + maltotriose <=> a glucan + D-glucopyranose (EC 2.4.1.25; RXN-12391)
   no enzyme is linked to this step in the database
9. an exposed unphosphorylated, unbranched malto-oligosaccharide tail on amylopectin + n H2O => amylopectin + maltose (EC 3.2.1.2; RXN-12278)
   no enzyme is linked to this step in the database
   follows step 3, 4

Genes (1): OMERI08G11100
